L-serine biosynthesis in Paenimyroides baculatum

Class: Amino-acid biosynthesis. Proteins placed by automatic annotation (unreviewed entries).

Sub-pathway: L-serine from 3-phospho-D-glycerate
Step 2 of 3: phosphoserine transaminase (EC 2.6.1.52). Genes: serC (F0460_08010, A0A5M6CLE8)
  O-phospho-L-serine + 2-oxoglutarate = 3-phosphooxypyruvate + L-glutamate [RHEA:14329]
  4-(phosphooxy)-L-threonine + 2-oxoglutarate = (R)-3-hydroxy-2-oxo-4-phosphooxybutanoate + L-glutamate [RHEA:16573]
